Organism: Mus musculus
Category: Metabolite Pathway / Disease
Propagated by homology from PW000509

## Description
Momoamine oxidase A (MAO-A) deficiency, or Brunner syndrome, is an X-linked recessive genetic disorder caused by a mutation in the MAOA gene that encodes for monoamine oxidase A. As such it is almost exclusively found in men. MAO-A is an enzyme that catalyzes the deamination of amines such as epinephrine, dopamine and tyramine, as part of the tyrosine metabolism pathway. In this disorder, some neurotransmitters such as serotonin and dopamine build up in the brain due to their inability to be properly metabolized. Since serotonin helps to regulate emotions and mood, with epinephrine and norepinephrine regulating stress, the unnecessary presence of the chemicals in the brain can lead to poor impulse control, aggression and other effects. The buildup of chemicals may also damage the brain, leading to a lower IQ in individuals with this disorder. In addition, foods containing the compounds that cannot be broken down, such as tyramine, can cause episodes of increased symptoms in the patients. In the subpathway that converts dopamine to homovanillic acid, there are two instances of MAO-A that are inactivated in this disorder, both in different branches. The first reaction converts dopamine to 3,4-dihydroxyphenylacetaldehyde, while the second converts 3-methoxytyramine to homovanillin. With the inactivation of MAO-A, 3-methoxytyramine builds up as there are no reactions that use it, and both of these paths lead to a decrease in the concentration of homovanillic acid, as there are no other reactions present that produce it. Another reaction, this time converting tyramine to homovanillin, is also prevented by the lack of MAO-A, which leads to an accumulation of tyramine in the body. In another branch of tyrosine metabolism, the absence of MAO-A prevents the oxidation of norepinephrine and epinephrine into 3,4-dihydroxymandelaldehyde. Its absence also prevents the oxidative deamination of metanephrine and normetanephrine into 3-methoxy-4-hydroxyphenylglycolaldehyde. As this is no longer produced, it leads to a decrease in the concentration of vanillylmandelic acid, which is produced from 3-methoxy-4-hydroxyphenylglycolaldehyde in a reaction catalyzed by aldehyde dehydrogenase.

## Reactions
1. L-Tyrosine => Tyramine + Carbon dioxide; catalyst: Cysteine sulfinic acid decarboxylase (Csad); EC 4.1.1.28; in Cytosol
2. Tyramine + Oxygen => Water + L-Dopa; EC 1.14.18.1; in Melanosome Membrane
3. Oxygen + 2 L-Dopa => 2 Dopaquinone + 2 Water; EC 1.14.18.1; in Cytosol
4. Dopaquinone => Leucodopachrome
5. Leucodopachrome => L-Dopachrome; in Cytosol
6. Oxygen + L-Dopachrome => 5,6-Dihydroxyindole + Water; EC 1.14.18.1; in Cytosol
7. Oxygen + 5,6-Dihydroxyindole => Indole-5,6-quinone + Water; EC 1.14.18.1; in Cytosol
8. Indole-5,6-quinone => Melanin; in Cytosol
9. L-Dopachrome => 5,6-Dihydroxyindole-2-carboxylic acid; catalyst: Tyrosinase (Tyr); EC 5.3.3.12; in Cytosol
10. Oxygen + 2 5,6-Dihydroxyindole-2-carboxylic acid => Melanin + Water; EC 1.14.18.1; in Cytosol
11. Oxygen + L-Dopa + Tetrahydrobiopterin => 4a-Hydroxytetrahydrobiopterin + Dopamine; catalyst: Cysteine sulfinic acid decarboxylase (Csad); EC 4.1.1.28; in Cytosol
12. Dopamine + Guaiacol => Pyrocatechol + 3-Methoxytyramine; catalyst: Transmembrane O-methyltransferase homolog (Tomt); EC 2.1.1.6; in Cytosol
13. Oxygen + 3-Methoxytyramine + Water => Homovanillin + Ammonia + Hydrogen peroxide; EC 1.4.3.4; in Cytosol
14. NAD + Homovanillin + Water => Hydrogen Ion + Homovanillic acid + NADH; EC 1.2.1.5; in Cytosol
15. Homovanillin + NADP + Water => NADPH + p-Hydroxyphenylacetic acid; EC 1.2.1.5; in Cytosol
16. Oxygen + Dopamine + Water => Ammonia + Hydrogen peroxide + 3,4-Dihydroxyphenylacetaldehyde; EC 1.4.3.4; in Cytosol
17. NAD + 3,4-Dihydroxyphenylacetaldehyde + Water => 3,4-Dihydroxybenzeneacetic acid + Hydrogen Ion + NADH; catalyst: 3,4-Dihydroxyphenylacetaldehyde; EC 1.13.11.6; in Cytosol
18. 3,4-Dihydroxybenzeneacetic acid + Guaiacol => Homovanillic acid + Pyrocatechol; catalyst: Transmembrane O-methyltransferase homolog (Tomt); EC 2.1.1.6; in Cytosol
19. Oxygen + Ascorbic acid + Dopamine => Norepinephrine + Dehydroascorbic acid + Water; catalyst: Peptidyl-glycine alpha-amidating monooxygenase (Pam); EC 1.14.17.1; in Cell Membrane
20. Norepinephrine + Oxygen + Water => Ammonia + Hydrogen peroxide + 3,4-Dihydroxymandelaldehyde; EC 1.4.3.4; in Cytosol
21. NAD + 3,4-Dihydroxymandelaldehyde + Water => 3,4-Dihydroxymandelic acid + Hydrogen Ion + NADH; EC 1.2.1.5; in Cytosol
22. 3,4-Dihydroxymandelic acid + Guaiacol => Pyrocatechol + Vanillylmandelic acid; catalyst: Transmembrane O-methyltransferase homolog (Tomt); EC 2.1.1.6; in Cytosol
23. NAD + 3,4-Dihydroxymandelaldehyde => 3,4-Dihydroxyphenylglycol + NADH; catalyst: Alcohol dehydrogenase 1A; EC 1.1.1.1; in Cytosol
24. 3,4-Dihydroxyphenylglycol + Guaiacol => Vanylglycol + Pyrocatechol; catalyst: Transmembrane O-methyltransferase homolog (Tomt); EC 2.1.1.6; in Cytosol
25. Norepinephrine + Guaiacol => Normetanephrine + Pyrocatechol; catalyst: Transmembrane O-methyltransferase homolog (Tomt); EC 2.1.1.6; in Cytosol
26. Oxygen + Normetanephrine + Water => Ammonia + Hydrogen peroxide + 3-Methoxy-4-hydroxyphenylglycolaldehyde; EC 1.4.3.4; in Cytosol
27. NADP + 3-Methoxy-4-hydroxyphenylglycolaldehyde + Water => Vanillylmandelic acid + NADPH; EC 1.2.1.5; in Cytosol
28. Norepinephrine + S-Adenosylmethionine => S-Adenosylhomocysteine + Epinephrine; catalyst: Indolethylamine N-methyltransferase (Inmt); EC 2.1.1.28; in Cytosol
29. Epinephrine + Guaiacol => Pyrocatechol + Metanephrine; catalyst: Transmembrane O-methyltransferase homolog (Tomt); EC 2.1.1.6; in Cytosol
30. Oxygen + Metanephrine + Water => Ammonia + Hydrogen peroxide + 3-Methoxy-4-hydroxyphenylglycolaldehyde; EC 1.4.3.4; in Cytosol
31. Oxygen + Epinephrine + Water => Methylamine + Hydrogen peroxide + 3,4-Dihydroxymandelaldehyde; EC 1.4.3.4; in Cytosol
32. Oxygen + Tyramine + Water => Homovanillin + Ammonia + Hydrogen peroxide; catalyst: Amiloride-sensitive amine oxidase [copper-containing] (Aoc2); EC 1.4.3.22; in Cytosol
33. Oxygen + Tyramine + Water => Homovanillin + Ammonia + Hydrogen peroxide; EC 1.4.3.4; in Cytosol
34. Oxygen + Tyramine => Water + Dopamine; EC 1.14.18.1; in Cell Membrane
35. L-Aspartic acid + Oxoglutaric acid => Oxalacetic acid + L-Glutamic acid; catalyst: Aspartate aminotransferase, cytoplasmic (Got1); in Cytosol
36. Oxoglutaric acid + L-Tyrosine <=> 4-Hydroxyphenylpyruvic acid + L-Glutamic acid; catalyst: Tyrosine aminotransferase (Accsl); EC 2.6.1.5; in Cytosol
37. 4-Hydroxyphenylpyruvic acid => 2-Hydroxy-3-(4-hydroxyphenyl)propenoic acid; catalyst: Macrophage migration inhibitory factor; in Cytosol
38. 4-Hydroxyphenylpyruvic acid + Oxygen => Carbon dioxide + Homogentisic acid; catalyst: 4-hydroxyphenylpyruvate dioxygenase (Hpdl); EC 1.13.11.27; in Cytosol
39. Oxygen + Homogentisic acid => Maleylacetoacetic acid; catalyst: Homogentisate 1,2-dioxygenase (Hgd); EC 1.13.11.5; in Cytosol
40. Maleylacetoacetic acid => 4-Fumarylacetoacetic acid; catalyst: Maleylacetoacetate isomerase; in Cytosol
41. 4-Fumarylacetoacetic acid + Water => Acetoacetic acid + Fumaric acid; catalyst: Fumarylacetoacetase (Fah); EC 3.7.1.2; in Cytosol

## Linked pathways
Thyroid Hormone Synthesis (SMP0000716) via L-Tyrosine; Phenylalanine and Tyrosine Metabolism (SMP0000008) via L-Tyrosine

## Proteins
Aspartate aminotransferase, cytoplasmic (Got1, P05201); Homogentisate 1,2-dioxygenase (Hgd, O09173); Fumarylacetoacetase (Fah, P35505); 4-hydroxyphenylpyruvate dioxygenase-like protein (Hpdl, Q8K248); Probable inactive 1-aminocyclopropane-1-carboxylate synthase-like protein 2 (Accsl, Q3UX83); Retina-specific copper amine oxidase (Aoc2, Q812C9); Cysteine sulfinic acid decarboxylase (Csad, Q9DBE0); Peptidyl-glycine alpha-amidating monooxygenase (Pam, P97467); Indolethylamine N-methyltransferase (Inmt, P40936); Transmembrane O-methyltransferase homolog (Tomt, A1Y9I9); Tyrosinase (Tyr, P11344)

## Metabolites
2-Hydroxy-3-(4-hydroxyphenyl)propenoic acid; 3,4-Dihydroxybenzeneacetic acid; 3,4-Dihydroxymandelaldehyde; 3,4-Dihydroxymandelic acid; 3,4-Dihydroxyphenylacetaldehyde; 3,4-Dihydroxyphenylglycol; 3-Methoxy-4-hydroxyphenylglycolaldehyde; 3-Methoxytyramine; 4-Fumarylacetoacetic acid; 4-Hydroxyphenylpyruvic acid; 4a-Hydroxytetrahydrobiopterin; 5,6-Dihydroxyindole; 5,6-Dihydroxyindole-2-carboxylic acid; Acetoacetic acid; Ammonia; Ascorbic acid; Carbon dioxide; Dehydroascorbic acid; Dopamine; Dopaquinone; Epinephrine; Fumaric acid; Guaiacol; Homogentisic acid; Homovanillic acid; Homovanillin; Hydrogen Ion; Hydrogen peroxide; Indole-5,6-quinone; L-Aspartic acid; L-Dopa; L-Dopachrome; L-Glutamic acid; L-Tyrosine; Leucodopachrome; Maleylacetoacetic acid; Melanin; Metanephrine; Methylamine; NAD; NADH; NADP; NADPH; Norepinephrine; Normetanephrine; Oxalacetic acid; Oxoglutaric acid; Oxygen; Pyrocatechol; S-Adenosylhomocysteine; S-Adenosylmethionine; Tetrahydrobiopterin; Tyramine; Vanillylmandelic acid; Vanylglycol; Water; p-Hydroxyphenylacetic acid

## References
PMID 21153519, PMID 16141072, PMID 15489334, PMID 3782150

Pathway: Monoamine Oxidase-A Deficiency (MAO-A) (SMP0120598, PW121854)